L-arginine biosynthesis in Drosophila persimilis

Class: Amino-acid biosynthesis. Proteins placed by automatic annotation (unreviewed entries).

Sub-pathway: L-arginine from L-ornithine and carbamoyl phosphate
Step 2 of 3: argininosuccinate synthase (EC 6.3.4.5). Genes: Dper\GL22056 (Dper_GL22056, B4GEQ0)
  L-citrulline + L-aspartate + ATP = 2-(N(omega)-L-arginino)succinate + AMP + diphosphate + H(+) [RHEA:10932]
